NAD metabolism in Bifidobacterium adolescentis ERR2221322
Subsystem of AGORA2 Bifidobacterium adolescentis ERR2221322, a genome-scale metabolic model of Bifidobacterium adolescentis ERR2221322, version 2.01. It holds 10 reactions and 8 genes.

1. NAD Kinase (NADK), EC 2.7.1.23
   ATP + NAD+ => ADP + H+ + NADP+  (cytosol)
   Genes: ERR2221322.contigs.RAST.CDS.821
   Rhea 18632; KEGG R00104; MetaNetX MNXR101882

2. NAD kinase (dTTP) (NADK2), EC 2.7.1.23
   dTTP + NAD+ => dTDP + H+ + NADP+  (cytosol)
   Genes: ERR2221322.contigs.RAST.CDS.821
   MetaNetX MNXR94325

3. nicotinamidase (NNAM), EC 3.5.1.19
   H2O + Nicotinamide => Nicotinate + Ammonium  (cytosol)
   Genes: ERR2221322.contigs.RAST.CDS.901
   MetaNetX MNXR83458

4. NAPRTase (NAPRT), EC 2.4.2.11
   H+ + Nicotinate + 5-Phospho-alpha-D-ribose 1-diphosphate => Nicotinate D-ribonucleotide + Diphosphate  (cytosol)
   Genes: ERR2221322.contigs.RAST.CDS.1589
   MetaNetX MNXR101910

5. Nicotinate-Nucleotide Adenylyltransferase (NNATr), EC 2.7.7.1, 2.7.7.18
   ATP + H+ + Nicotinate D-ribonucleotide => Deamino-NAD+ + Diphosphate  (cytosol)
   Genes: ERR2221322.contigs.RAST.CDS.854
   Rhea 22863; KEGG R03005; MetaNetX MNXR101978

6. NAD synthase (nh3) (NADS1), EC 6.3.1.5, 6.3.5.1
   ATP + Deamino-NAD+ + Ammonium => AMP + H+ + NAD+ + Diphosphate  (cytosol)
   Genes: ERR2221322.contigs.RAST.CDS.737
   Rhea 21191; KEGG R00189; MetaNetX MNXR101897

7. NAD Synthase (Glutamine-Hydrolysing) (NADS2), EC 6.3.5.1
   ATP + Deamino-NAD+ + L-glutamine + H2O => AMP + L-glutamate + H+ + NAD+ + Diphosphate  (cytosol)
   Genes: ERR2221322.contigs.RAST.CDS.737
   Rhea 24387; KEGG R00257; MetaNetX MNXR97678

8. Nicotinate-nucleotide dimethylbenzimidazole phosphoribosyltransferase (NNDMBRT), EC 2.4.2.21
   5,6-Dimethylbenzimidazole + Nicotinate D-ribonucleotide => N1-(5-Phospho-alpha-D-ribosyl)-5,6-dimethylbenzimidazole + H+ + Nicotinate  (cytosol)
   MetaNetX MNXR3837

9. NAD(P) transhydrogenase (B-specific) (THD1), EC 1.6.1.1
   NAD+ + NADPH <=> NADH + NADP+  (cytosol)
   Genes: (ERR2221322.contigs.RAST.CDS.1033 or ERR2221322.contigs.RAST.CDS.1034) or ERR2221322.contigs.RAST.CDS.1032
   MetaNetX MNXR3771

10. NAD(P) transhydrogenase (THD2), EC 1.6.1.1
   2 H+ [extracellular space] + NADH [cytosol] + NADP+ [cytosol] => 2 H+ [cytosol] + NAD+ [cytosol] + NADPH [cytosol]
   Genes: (ERR2221322.contigs.RAST.CDS.1034 or ERR2221322.contigs.RAST.CDS.1033) and ERR2221322.contigs.RAST.CDS.1032
   MetaNetX MNXR5035